Organism: Rhizobium chutanense. Proteins placed by automatic annotation (unreviewed entries).

Sub-pathway: malonyl-CoA from acetyl-CoA
Step 1 of 1: biotin carboxylase (EC 6.3.4.14). Genes: accC (CO666_22870, A0A2A6J7X1)
  N(6)-biotinyl-L-lysyl-[protein] + hydrogencarbonate + ATP = N(6)-carboxybiotinyl-L-lysyl-[protein] + ADP + phosphate + H(+) [RHEA:13501]
Step 1 of 1: acetyl-CoA carboxytransferase (EC 2.1.3.15). Genes: accA (CO666_00410, A0A2A6JJ93), accD (CO666_02250, A0A2A6JK64)
  N(6)-carboxybiotinyl-L-lysyl-[protein] + acetyl-CoA = N(6)-biotinyl-L-lysyl-[protein] + malonyl-CoA [RHEA:54728]

Pathway: malonyl-CoA biosynthesis (lipid metabolism) in Rhizobium chutanense.
